Xanthomonas oryzae GD1358
=========================

Carbohydrate-active enzymes of this genome, by CAZy family (locus or protein name [GenBank protein]).
Taxonomy ID: 347
Lineage: cellular organisms; Bacteria; Pseudomonadati; Pseudomonadota; Gammaproteobacteria; Lysobacterales; Lysobacteraceae; Xanthomonas
Glycoside Hydrolases (GH) in 67 proteins; GlycosylTransferases (GT) in 40 proteins; Polysaccharide Lyases (PL) in 2 proteins; Carbohydrate Esterases (CE) in 6 proteins; Carbohydrate-Binding Modules (CBM) in 16 proteins

GH2
  MJJ09_07620 [WEE91592.1]
  MJJ09_18665 [WEE89883.1]
GH3
  MJJ09_10580 [WEE92017.1]
  MJJ09_07615 [WEE91591.1]
  MJJ09_19640 [WEE90015.1]
  MJJ09_08040 (NagZ) [WEE91651.1]
  MJJ09_10550 [WEE92305.1]
  MJJ09_21085 [WEE90212.1]
GH5
  MJJ09_00330 [WEE92463.1]
  MJJ09_00340 [WEE90533.1]
  MJJ09_00320 [WEE90532.1]
GH5+CBM2
  MJJ09_19085 [WEE89942.1]
GH5+CBM63
  MJJ09_19180 [WEE92412.1]
GH6
  MJJ09_19175 [WEE92411.1]
GH10
  MJJ09_21115 [WEE92431.1]
GH12
  MJJ09_04235 [WEE92216.1]
GH13
  MJJ09_22505 (TreY) [WEE90411.1]
  MJJ09_04335 [WEE91117.1]
  MJJ09_23040 (TreS) [WEE90484.1]
  MJJ09_23045 [WEE90485.1]
GH15
  MJJ09_06890 [WEE91485.1]
  MJJ09_01225 [WEE90657.1]
GH18
  MJJ09_07635 [WEE91594.1]
GH19
  MJJ09_14860 [WEE89315.1]
  MJJ09_16500 [WEE89557.1]
  MJJ09_16485 [WEE89555.1]
GH20
  MJJ09_07625 [WEE91593.1]
GH23
  MJJ09_12510 [WEE88960.1]
  MJJ09_02955 [WEE90929.1]
GH23+CBM50
  MJJ09_04005 [WEE91071.1]
  MJJ09_15395 [WEE89401.1]
GH28
  MJJ09_12175 [WEE88905.1]
GH29
  MJJ09_07640 [WEE91595.1]
GH29+CBMnc+CBM32
  MJJ09_07890 [WEE91628.1]
GH30
  MJJ09_17180 [WEE89669.1]
GH31
  MJJ09_13300 [WEE89077.1]
GH35
  MJJ09_07535 [WEE91577.1]
GH37
  MJJ09_19135 (TreA) [WEE89948.1]
GH43
  MJJ09_21145 [WEE90219.1]
  MJJ09_14390 [WEE89241.1]
GH43+CBM91
  MJJ09_21080 [WEE90211.1]
GH51
  MJJ09_05425 [WEE91281.1]
GH67
  MJJ09_21065 [WEE90208.1]
GH73
  MJJ09_11600 (FlgJ) [WEE92171.1]
GH77
  MJJ09_22510 (MalQ) [WEE92447.1]
GH84
  MJJ09_23105 [WEE90489.1]
GH92
  MJJ09_07545 [WEE91578.1]
GH94
  MJJ09_00575 [WEE92177.1]
GH98+CBM35
  MJJ09_17975 (fragment) [WEE89784.1]
GH103
  MJJ09_00370 [WEE90537.1]
  MJJ09_18820 (MltB) [WEE89903.1]
GH115
  MJJ09_00580 [WEE90562.1]
GH121
  MJJ09_14395 [WEE89242.1]
GH125
  MJJ09_07550 [WEE91579.1]
GH144
  MJJ09_09460 [WEE91856.1]
GH146
  MJJ09_14365 [WEE89239.1]
GH158
  MJJ09_18095 [WEE92393.1]
GH186
  MJJ09_00150 [WEE90514.1]
GHnc
  MJJ09_22580 [WEE90423.1]
  MJJ09_03280 (MltG) [WEE90978.1]
  MJJ09_18815 [WEE89902.1]
GT2
  MJJ09_01195 [WEE90651.1]
  MJJ09_07775 [WEE91616.1]
  MJJ09_01845 [WEE90750.1]
  MJJ09_01405 [WEE90685.1]
  MJJ09_02780 [WEE90898.1]
  MJJ09_03170 [WEE90961.1]
  MJJ09_02200 [WEE90805.1]
  MJJ09_18620 (PgaC) [WEE89876.1]
  MJJ09_13720 [WEE89147.1]
  MJJ09_19060 (MdoH) [WEE89939.1]
GT2+GT2
  MJJ09_11710 (fragment) [WEE88841.1]
GT2+GTnc
  MJJ09_07390 [WEE91557.1]
GT4
  MJJ09_13685 [WEE89140.1]
  MJJ09_14640 (GumH) [WEE89281.1]
  MJJ09_02770 [WEE90896.1]
  MJJ09_03490 [WEE91012.1]
  MJJ09_17425 [WEE89708.1]
  MJJ09_13690 [WEE89141.1]
GT5
  MJJ09_22525 (GlgA) [WEE90414.1]
GT9
  MJJ09_04115 [WEE91089.1]
GT19
  MJJ09_08535 (LpxB) [WEE91719.1]
GT20
  MJJ09_06885 (OtsA) [WEE91484.1]
GT25
  MJJ09_19455 [WEE89991.1]
GT26
  MJJ09_14615 [WEE89276.1]
GT28
  MJJ09_18170 (MurG) [WEE89812.1]
GT30
  MJJ09_03505 (WaaA) [WEE91015.1]
GT32
  MJJ09_11185 [WEE92310.1]
GT41
  MJJ09_17130 [WEE89661.1]
GT51
  MJJ09_07395 (MrcB) [WEE91558.1]
  MJJ09_07770 (MtgA) [WEE91615.1]
  MJJ09_04650 [WEE91165.1]
GT70
  MJJ09_14625 [WEE89278.1]
GT94
  MJJ09_14635 [WEE89280.1]
GT119
  MJJ09_18865 (RodA) [WEE89908.1]
  MJJ09_18175 (FtsW) [WEE89813.1]
GT121
  MJJ09_03495 [WEE91013.1]
  MJJ09_01840 [WEE90749.1]
GTnc
  MJJ09_03135 [WEE90956.1]
  MJJ09_18405 [WEE89852.1]
PL4
  MJJ09_04245 [WEE91107.1]
PL9
  MJJ09_09955 (fragment) [WEE91929.1]
CE4
  MJJ09_20770 (PuuE) [WEE90172.1]
CE4+GH153
  MJJ09_18615 (PgaB) [WEE89875.1]
CE8
  MJJ09_12165 [WEE88904.1]
CE9
  MJJ09_18630 (NagA) [WEE89878.1]
CE11
  MJJ09_18140 (LpxC) [WEE89806.1]
CE20
  MJJ09_21070 [WEE90209.1]
CBM48+GH13
  MJJ09_22520 [WEE90413.1]
  MJJ09_23035 (GlgB) [WEE90483.1]
  MJJ09_22495 (GlgX) [WEE90409.1]
  MJJ09_22515 (TreZ) [WEE90412.1]
  MJJ09_15740 (GlgX) [WEE89451.1]
CBM50
  MJJ09_18850 [WEE89906.1]
  MJJ09_01815 [WEE90744.1]
  MJJ09_13520 [WEE89112.1]